Pathway: Chloroalkane and chloroalkene degradation - Pseudomonas canadensis
KEGG pathway pcaa00625
Organism: Pseudomonas canadensis (Prokaryotes > Bacteria > other Gammaproteobacteria > Pseudomonas)
Derived from the reference map by orthology, which does not show that the pathway is active here.
Class: Metabolism > Xenobiotics biodegradation and metabolism

Reactions:
Formaldehyde => Formate. Formaldehyde + NAD+ + H2O <=> Formate + NADH + H+ (R00604, EC 1.2.1.46). Catalysed by glutathione-independent formaldehyde dehydrogenase: fdhA (V6L78_05790).
2-Chloroethanol => Chloroacetaldehyde. 2-Chloroethanol + 2 Ferricytochrome c <=> Chloroacetaldehyde + 2 Ferrocytochrome c + 2 H+ (R05285, EC 1.1.2.8). Catalysed by alcohol dehydrogenase (cytochrome c): exaA (V6L78_14865).
Chloroacetic acid => Glycolate. Chloroacetic acid + H2O <=> Glycolate + Hydrochloric acid (R05287, EC 3.8.1.2, 3.8.1.3). Catalysed by 2-haloacid dehalogenase: V6L78_18970; haloacetate dehalogenase: V6L78_23865.
trans-3-Chloro-2-propene-1-ol => trans-3-Chloroallyl aldehyde. trans-3-Chloro-2-propene-1-ol + NAD+ <=> trans-3-Chloroallyl aldehyde + NADH + H+ (R05233, EC 1.1.1.1). Catalysed by S-(hydroxymethyl)glutathione dehydrogenase / alcohol dehydrogenase: V6L78_06095, V6L78_27910; alcohol dehydrogenase: yiaY (V6L78_27315).
cis-3-Chloro-2-propene-1-ol => cis-3-Chloroallyl aldehyde. cis-3-Chloro-2-propene-1-ol + NAD+ <=> cis-3-Chloroallyl aldehyde + NADH + H+ (R05234, EC 1.1.1.1). Catalysed by S-(hydroxymethyl)glutathione dehydrogenase / alcohol dehydrogenase: V6L78_06095, V6L78_27910; alcohol dehydrogenase: yiaY.

Other genes on the map:
V6L78_25980
